A KEGG organism pathway
Organism: Ezakiella coagulans (Prokaryotes > Bacteria > other Bacillota > Ezakiella)
Derived from the reference map by orthology, which does not show that the pathway is active here.

Reaction sequence 1 (genes listed for only part of it):
Step 1: L-Methionine => S-Adenosyl-L-methionine. Orthophosphate + Diphosphate + S-Adenosyl-L-methionine <=> ATP + L-Methionine + H2O (R00177, EC 2.5.1.6). Catalysed by S-adenosylmethionine synthetase: metK (M1R54_01530).
Step 2: S-Adenosyl-L-methionine => S-Adenosyl-L-homocysteine. S-Adenosyl-L-methionine + DNA cytosine <=> S-Adenosyl-L-homocysteine + 5-Methylcytosine in DNA (R04858, EC 2.1.1.37). Catalysed by DNA (cytosine-5)-methyltransferase 1: M1R54_00215, dcm (M1R54_07540).
Step 3: S-Adenosyl-L-homocysteine => L-Homocysteine. Reaction R00192. No gene is listed for this step.
Step 4: L-Serine + L-Homocysteine => L-Cystathionine. Reaction R01290. No gene is listed for this step.

Further reactions:
* 5'-Methylthioadenosine => S-Methyl-5-thio-D-ribose 1-phosphate. 5'-Methylthioadenosine + Orthophosphate <=> Adenine + S-Methyl-5-thio-D-ribose 1-phosphate (R01402, EC 2.4.2.28). Catalysed by purine-nucleoside/S-methyl-5'-thioadenosine phosphorylase / adenosine deaminase: M1R54_02385.
* L-Aspartate 4-semialdehyde <=> L-Homoserine. L-Homoserine + NAD+ <=> L-Aspartate 4-semialdehyde + NADH + H+ (R01773, EC 1.1.1.3). Catalysed by homoserine dehydrogenase: M1R54_02410.
* L-Aspartate 4-semialdehyde <=> L-Homoserine. L-Homoserine + NADP+ <=> L-Aspartate 4-semialdehyde + NADPH + H+ (R01775, EC 1.1.1.3). Catalysed by homoserine dehydrogenase: M1R54_02410.
* L-Cystathionine => L-Homocysteine. L-Cystathionine + H2O <=> L-Homocysteine + Ammonia + Pyruvate (R01286, EC 4.4.1.13). Catalysed by cysteine-S-conjugate beta-lyase: M1R54_08265.
* L-Homocysteine => L-Methionine. 5-Methyltetrahydrofolate + L-Homocysteine <=> Tetrahydrofolate + L-Methionine (R00946, EC 2.1.1.13). Catalysed by 5-methyltetrahydrofolate--homocysteine methyltransferase: M1R54_05850; methionine synthase / methylenetetrahydrofolate reductase (NADH): M1R54_05855.
* S-Adenosyl-L-methionine <=> S-Adenosyl-L-homocysteine (R10404, EC 2.1.1.-). Catalysed by putative AdoMet-dependent methyltransferase: M1R54_04475.
* 2-Oxobutanoate <=> (S)-2-Aminobutanoate. (S)-2-Aminobutanoate + 2-Oxoglutarate <=> 2-Oxobutanoate + L-Glutamate (R10991, EC 2.6.1.42). Catalysed by branched-chain amino acid aminotransferase: M1R54_08260.
* (S)-2-Aminobutanoate => gamma-L-Glutamyl-L-2-aminobutyrate. ATP + L-Glutamate + (S)-2-Aminobutanoate <=> ADP + Orthophosphate + gamma-L-Glutamyl-L-2-aminobutyrate (R10993, EC 6.3.2.2). Catalysed by glutamate---cysteine ligase: M1R54_06150.
* L-Cysteine <=> Pyruvate. L-Cysteine + H2O <=> Hydrogen sulfide + Pyruvate + Ammonia (R00782, EC 4.4.1.13). Catalysed by cysteine-S-conjugate beta-lyase: M1R54_08265.
* L-Cystine => Thiocysteine. L-Cystine + H2O <=> Pyruvate + Ammonia + Thiocysteine (R02408, EC 4.4.1.13). Catalysed by cysteine-S-conjugate beta-lyase: M1R54_08265.
* L-Serine => Dehydroalanine. L-Serine <=> Dehydroalanine + H2O (R00590, EC 4.3.1.17). Catalysed by L-serine dehydratase: sdaAB (M1R54_01195), sdaAA (M1R54_01200).
* L-Methionine S-oxide => L-Methionine. L-Methionine + Thioredoxin disulfide + H2O <=> L-Methionine S-oxide + Thioredoxin (R02025, EC 1.8.4.14). Catalysed by L-methionine (R)-S-oxide reductase: M1R54_07915.

This pathway is Cysteine and methionine metabolism - Ezakiella coagulans.
KEGG pathway ecou00270
Class: Metabolism > Amino acid metabolism
